Pyrimidine salvage in Natrinema J7-2

Genome GCF_000281695.1 (Euryarchaeota); 7 of 11 orthologous groups present.

- Cdd, Cytidine deaminase (COG0295; EC 3.5.4.5): NJ7G_RS06320 (WP_008453404.1, 139 aa)
- SsnA, Cytosine deaminase (COG0402; EC 3.5.4.1): NJ7G_RS02535 (WP_014862994.1, 432 aa), NJ7G_RS05045 (WP_049888138.1, 346 aa), NJ7G_RS14715 (WP_014865257.1, 434 aa)
- Upp, Uracil phosphoribosyltransferase (COG0035; EC 2.4.2.9): NJ7G_RS02170 (WP_008456063.1, 225 aa)
- Udk, Uridine kinase (COG0572; EC 2.7.1.48): NJ7G_RS09135 (WP_014864212.1, 224 aa)
- NrdB, Ribonucleotide reductase beta subunit (COG0208; EC 1.17.4.1): NJ7G_RS00625 (WP_014862651.1, 310 aa), NJ7G_RS06555 (WP_014863723.1, 300 aa), NJ7G_RS08135 (WP_014864035.1, 330 aa), NJ7G_RS10165 (WP_049888529.1, 309 aa)
- NrdA, Ribonucleotide reductase alpha subunit (COG0209; EC 1.17.4.1): NJ7G_RS06675 (WP_014863746.1, 1040 aa), NJ7G_RS08130 (WP_014864034.1, 812 aa)
- Udp, Uridine phosphorylase (COG2820; EC 2.4.2.3): NJ7G_RS06310 (WP_014863677.1, 273 aa), NJ7G_RS17530 (WP_014865756.1, 242 aa)
Not found in this genome: PyrR (COG2065), DeoA (COG0213), Tdk (COG1435), URH1 (COG1957)
